Sulfur metabolism - Pongo pygmaeus (Bornean orangutan)
KEGG pathway ppyg00920
Organism: Pongo pygmaeus (Bornean orangutan) (Eukaryotes > Animals > Mammals > Primates)
Projected from a reference pathway through KEGG orthologs, so not all of it need apply to this organism.
Class: Metabolism > Energy metabolism

## Reactions
  Sulfate <=> Adenylyl sulfate. ATP + Sulfate <=> Diphosphate + Adenylyl sulfate (R00529, EC 2.7.7.4). Catalysed by 3'-phosphoadenosine 5'-phosphosulfate synthase: PAPSS1 (129035797), PAPSS2 (129044891).
  Adenylyl sulfate => 3'-Phosphoadenylyl sulfate. ATP + Adenylyl sulfate <=> ADP + 3'-Phosphoadenylyl sulfate (R00509, EC 2.7.1.25). Catalysed by 3'-phosphoadenosine 5'-phosphosulfate synthase: PAPSS1, PAPSS2.
  3'-Phosphoadenylyl sulfate => Adenylyl sulfate. 3'-Phosphoadenylyl sulfate + H2O <=> Adenylyl sulfate + Orthophosphate (R00508, EC 3.1.3.7). Catalysed by 3'(2'), 5'-bisphosphate nucleotidase: BPNT1 (129031859); Golgi-resident PAP phosphatase: BPNT2 (129042543).
  Sulfite => Sulfate. Sulfite + Oxygen + H2O <=> Sulfate + Hydrogen peroxide (R00533, EC 1.8.3.1). Catalysed by sulfite oxidase: SUOX (129009305).
  Hydrogen sulfide => S-Sulfanylglutathione. Hydrogen sulfide + Glutathione + Quinone <=> S-Sulfanylglutathione + Hydroquinone (R11929, EC 1.8.5.8). Catalysed by eukaryotic sulfide quinone oxidoreductase: SQOR (129013932).
  S-Sulfanylglutathione => Sulfite. S-Sulfanylglutathione + Oxygen + H2O <=> Glutathione + Sulfite (R08678, EC 1.13.11.18). Catalysed by sulfur dioxygenase: ETHE1 (129019909).
  Methanethiol => Hydrogen sulfide. Methanethiol + Oxygen + H2O <=> Hydrogen sulfide + Formaldehyde + Hydrogen peroxide (R01851, EC 1.8.3.4). Catalysed by methanethiol oxidase: SELENBP1 (129027805).
  Thiosulfate => Sulfite. Thiosulfate + Cyanide ion <=> Sulfite + Thiocyanate (R01931, EC 2.8.1.1). Catalysed by thiosulfate/3-mercaptopyruvate sulfurtransferase: MPST (129023199), TST (129023200).
